(S)-allantoin degradation in Caballeronia catudaia

Class: Nitrogen metabolism. Proteins placed by automatic annotation (unreviewed entries).

Sub-pathway: (S)-ureidoglycolate from allantoate (aminidohydrolase route)
Step 1 of 1: allantoicase (EC 3.5.3.4). Genes: alc (AWB75_00512, A0A157ZC85), alc (AWB75_02785, A0A158AYQ8)
  allantoate + H2O = (S)-ureidoglycolate + urea [RHEA:11016]

Not placed at a step:
Member: ureidoglycolate lyase (EC 4.3.2.3). Genes: allA (AWB75_00513, A0A157ZCI1), allA (AWB75_02786, A0A158B090)
  (S)-ureidoglycolate = urea + glyoxylate [RHEA:11304]
